# Predicted complex DHX33-PSIP1-ZNF622
Organism: Homo sapiens
Complex Portal accession: CPX-14414

Components:
PSIP1 (PC4 and SFRS1-interacting protein, UniProt O75475)
ZNF622 (Cytoplasmic 60S subunit biogenesis factor ZNF622, UniProt Q969S3)
DHX33 (ATP-dependent RNA helicase DHX33, UniProt Q9H6R0)

hu.MAP: huMAP3_09147.1
Evidence: machine learning method evidence used in automatic assertion (ECO:0008004)